Folate Metabolism in Pseudooceanicola nanhaiensis DSM 18065
Subsystem of EMBL GEMs Pseudooceanicola nanhaiensis DSM 18065, a genome-scale metabolic model of Pseudooceanicola nanhaiensis DSM 18065. It holds 14 reactions and 11 genes.
The model file names no subsystems; reactions are grouped by the subsystem or pathway that their identifiers have in BiGG, VMH, KEGG or MetaCyc, so a group may be only a fragment of its pathway.

reaction | equation | compartment | EC | gene rule | PMID
Glycolaldehyde dehydrogenase | Glycolaldehyde + H2O + Nicotinamide adenine dinucleotide => Glycolate + 2 H+ + Nicotinamide adenine dinucleotide - reduced | cytosol | 1.2.1.21 | Q344_RS0111035 | -
2-amino-4-hydroxy-6-hydroxymethyldihydropteridine diphosphokinase | ATP + 2 Amino 4 hydroxy 6 hydroxymethyl 7 8 dihydropteridine => AMP + H+ + 2 Amino 4 hydroxy 6 hydroxymethyl 7 8 dihydropteridine diphosphate | cytosol | - | folK | -
Dihydropteroate synthase | 4-Aminobenzoate + 2 Amino 4 hydroxy 6 hydroxymethyl 7 8 dihydropteridine diphosphate => Dihydropteroate + Diphosphate | cytosol | 2.5.1.15 | folK or WP_084178326.1 | -
Methylenetetrahydrofolate dehydrogenase (NADP) | 5,10-Methylenetetrahydrofolate + Nicotinamide adenine dinucleotide phosphate <=> 5,10-Methenyltetrahydrofolate + Nicotinamide adenine dinucleotide phosphate - reduced | cytosol | 1.5.1.5 | folD | -
Methenyltetrahydrofolate cyclohydrolase | H2O + 5,10-Methenyltetrahydrofolate <=> 10-Formyltetrahydrofolate + H+ | cytosol | 3.5.4.9 | Q344_RS0115305 or folD | -
Formyltetrahydrofolate deformylase | 10-Formyltetrahydrofolate + H2O => Formate + H+ + 5,6,7,8-Tetrahydrofolate | cytosol | 3.5.1.10 | purU | -
Formate-tetrahydrofolate ligase | ATP + Formate + 5,6,7,8-Tetrahydrofolate => 10-Formyltetrahydrofolate + ADP + Phosphate | cytosol | 6.3.4.3 | Q344_RS0115305 | -
Tetrahydrofolate aminomethyltransferase | H2O + 5,10-Methenyltetrahydrofolate => 5-Formyltetrahydrofolate + H+ | cytosol | 2.1.2.10 | glyA | -
5 formethyltetrahydrofolate cyclo ligase | 5-Formyltetrahydrofolate + ATP => ADP + 5,10-Methenyltetrahydrofolate + Phosphate | cytosol | 6.3.3.2 | WP_084178480.1 | -
Methylenetetrahydrofolate dehydrogenase  NAD | 5,10-Methylenetetrahydrofolate + Nicotinamide adenine dinucleotide => 5,10-Methenyltetrahydrofolate + Nicotinamide adenine dinucleotide - reduced | cytosol | 1.5.1.15 | phbB | -
5,10-methylenetetrahydrofolate reductase (NADH) | 2 H+ + 5,10-Methylenetetrahydrofolate + Nicotinamide adenine dinucleotide - reduced => 5-Methyltetrahydrofolate + Nicotinamide adenine dinucleotide | cytosol | 1.5.1.20 | metF | -
5,10-methylenetetrahydrofolate reductase (NADH) | H+ + 5,10-Methylenetetrahydrofolate + Nicotinamide adenine dinucleotide - reduced => 5-Methyltetrahydrofolate + Nicotinamide adenine dinucleotide | cytosol | 1.5.1.20 | metF | -
Dihydrofolate reductase | 7,8-Dihydrofolate + Nicotinamide adenine dinucleotide phosphate <=> Nicotinamide adenine dinucleotide phosphate - reduced + Folate | cytosol | - | Q344_RS0119675 | -
Folate reductase | Nicotinamide adenine dinucleotide phosphate - reduced + Folate => 7,8-Dihydrofolate + Nicotinamide adenine dinucleotide phosphate | cytosol | 1.5.1.3 | Q344_RS0119675 | -

Genes: Q344_RS0119675, folK, WP_084178326.1, WP_084178480.1, purU, Q344_RS0115305, Q344_RS0111035, folD, phbB, metF, glyA